Pathway: Glycerophospholipid metabolism - Deinococcus deserti
KEGG pathway ddr00564
Organism: Deinococcus deserti (Prokaryotes > Bacteria > Deinococcota > Deinococcus)
The steps and any description are KEGG's general ones. This genome's genes are matched to them by orthology.
Class: Metabolism > Lipid metabolism

Reactions:
Phosphatidate => CDP-diacylglycerol. CTP + Phosphatidate <=> Diphosphate + CDP-diacylglycerol (R01799, EC 2.7.7.41). Catalysed by phosphatidate cytidylyltransferase: Deide_13220.
1,2-Diacyl-sn-glycerol => Phosphatidate. ATP + 1,2-Diacyl-sn-glycerol <=> ADP + Phosphatidate (R02240, EC 2.7.1.107). Catalysed by diacylglycerol kinase (ATP): Deide_10730.
sn-Glycero-3-phosphocholine => sn-Glycerol 3-phosphate + Choline. sn-Glycero-3-phosphocholine + H2O <=> Choline + sn-Glycerol 3-phosphate (R01030, EC 3.1.4.46). Catalysed by glycerophosphoryl diester phosphodiesterase: Deide_02100, Deide_1p01284, Deide_2p02050.
sn-Glycerol 3-phosphate <=> Glycerone phosphate. sn-Glycerol 3-phosphate + NAD+ <=> Glycerone phosphate + NADH + H+ (R00842, EC 1.1.1.94). Catalysed by glycerol-3-phosphate dehydrogenase (NAD(P)+): gpsA (Deide_04670).
1-Acyl-sn-glycerol 3-phosphate => Phosphatidate. Phosphatidate + CoA <=> 1-Acyl-sn-glycerol 3-phosphate + Acyl-CoA (R02241, EC 2.3.1.51). Catalysed by 1-acyl-sn-glycerol-3-phosphate acyltransferase: Deide_02130, Deide_2p01205.
sn-Glycerol 3-phosphate <=> Glycerone phosphate. sn-Glycerol 3-phosphate + NADP+ <=> Glycerone phosphate + NADPH + H+ (R00844, EC 1.1.1.94). Catalysed by glycerol-3-phosphate dehydrogenase (NAD(P)+): gpsA.
sn-Glycerol 3-phosphate <=> Glycerone phosphate. sn-Glycerol 3-phosphate + FAD <=> Glycerone phosphate + FADH2 (R00848, EC 1.1.5.3). Catalysed by glycerol-3-phosphate dehydrogenase: Deide_2p00210.
sn-Glycerol 3-phosphate => 1-Acyl-sn-glycerol 3-phosphate. Acyl phosphate + sn-Glycerol 3-phosphate <=> 1-Acyl-sn-glycerol 3-phosphate + Orthophosphate (R12241, EC 2.3.1.275). Catalysed by acyl phosphate:glycerol-3-phosphate acyltransferase: Conserved hypothetical protein (Deide_00220), Deide_15720.
sn-Glycero-3-phosphoethanolamine => Ethanolamine + sn-Glycerol 3-phosphate. sn-Glycero-3-phosphoethanolamine + H2O <=> Ethanolamine + sn-Glycerol 3-phosphate (R01470, EC 3.1.4.46). Catalysed by glycerophosphoryl diester phosphodiesterase: Deide_02100, Deide_1p01284, Deide_2p02050.
Phosphatidylglycerophosphate => Phosphatidylglycerol. Phosphatidylglycerophosphate + H2O <=> Phosphatidylglycerol + Orthophosphate (R02029, EC 3.1.3.27). Catalysed by phosphatidylglycerophosphatase: Deide_19620.
Phosphatidylglycerol => Cardiolipin. 2 Phosphatidylglycerol <=> Cardiolipin + Glycerol (R07390, EC 2.7.8.-). Catalysed by cardiolipin synthase A/B: Deide_11000.
